Menaquinone biosynthesis in Litorilituus sediminis JCM 17549

Genome GCF_004295665.1 (Gammaproteobacteria); 6 of 12 orthologous groups present.

- MenH, 2-succinyl-6-hydroxy-2,4-cyclohexadiene-1-carboxylate synthase (COG0596; EC 4.2.99.20): EMK97_RS02145 (WP_130599010.1, 295 aa), EMK97_RS05005 (WP_130599990.1, 268 aa), EMK97_RS06040 (WP_130600362.1, 309 aa), EMK97_RS07530 (WP_130600884.1, 480 aa), EMK97_RS12190 (WP_130602558.1, 277 aa), EMK97_RS15935 (WP_130603780.1, 265 aa), EMK97_RS18335 (WP_130604214.1, 314 aa)
- MenE/FadK, O-succinylbenzoic acid-CoA ligase (COG0318; EC 6.2.1.26): EMK97_RS06035 (WP_130600360.1, 551 aa), EMK97_RS13375 (WP_130602982.1, 538 aa)
- FadM, 1,4-dihydroxy-2-naphthoyl-CoA hydrolase (COG0824; EC 3.1.2.28): EMK97_RS04880 (WP_130599944.1, 136 aa), EMK97_RS08680 (WP_130601296.1, 132 aa), EMK97_RS15465 (WP_246028809.1, 155 aa)
- MenA, 1,4-dihydroxy-2-naphthoate polyprenyltransferase (COG1575; EC 2.5.1.74): EMK97_RS11245 (WP_130602220.1, 299 aa)
- Add, 6-amino-6-deoxyfutalosine deaminase (COG1816; EC 3.5.4.40): EMK97_RS04255 (WP_130599752.1, 333 aa)
- MtnN, Futalosine hydrolase (COG0775; EC 3.2.2.26): EMK97_RS10030 (WP_130601768.1, 242 aa)
Not found in this genome: MenF (COG1169), MenD (COG1165), MenC (COG1441), MenB (COG0447), MqnA (COG1427), MqnD (COG2107)
